1,4-dihydroxy-2-naphthoate biosynthesis in Duncaniella freteri

Class: Quinol/quinone metabolism. Proteins placed by automatic annotation (unreviewed entries).

Sub-pathway: 1,4-dihydroxy-2-naphthoate from chorismate
Step 2 of 7: 2-succinyl-5-enolpyruvyl-6-hydroxy-3-cyclohexene-1-carboxylic-acid synthase (EC 2.2.1.9). Genes: menD (EZ315_11635, A0A4Z0V3V4)
  isochorismate + 2-oxoglutarate + H(+) = 5-enolpyruvoyl-6-hydroxy-2-succinyl-cyclohex-3-ene-1-carboxylate + CO2 [RHEA:25593]
Step 6 of 7: 1,4-dihydroxy-2-naphthoyl-CoA synthase (EC 4.1.3.36). Genes: menB (EZ315_10865, A0A4Z0V5Y4)
  2-succinylbenzoyl-CoA + H(+) = 1,4-dihydroxy-2-naphthoyl-CoA + H2O [RHEA:26562]
